A KEGG organism pathway
Organism: Mameliella alba (Prokaryotes > Bacteria > Alphaproteobacteria > Mameliella)
The steps and any description are KEGG's general ones. This genome's genes are matched to them by orthology.

Reaction sequence 1:
(1) Acetyl-[acyl-carrier protein] + Malonyl-[acyl-carrier protein] => Acetoacetyl-[acp]. Acetyl-[acyl-carrier protein] + Malonyl-[acyl-carrier protein] <=> Acetoacetyl-[acp] + CO2 + Acyl-carrier protein (R04355, EC 2.3.1.179, 2.3.1.41). Catalysed by 3-oxoacyl-[acyl-carrier-protein] synthase I: fabB (KU6B_47410); 3-oxoacyl-[acyl-carrier-protein] synthase II: fabF (KU6B_20420).
(2) Acetoacetyl-[acp] <=> (3R)-3-Hydroxybutanoyl-[acyl-carrier protein]. (3R)-3-Hydroxybutanoyl-[acyl-carrier protein] + NADP+ <=> Acetoacetyl-[acp] + NADPH + H+ (R04533, EC 1.1.1.100). Catalysed by 3-oxoacyl-[acyl-carrier protein] reductase: KU6B_07010, KU6B_09630, KU6B_16990, fabG_1 (KU6B_22540), fabG1 (KU6B_30170), KU6B_35070, KU6B_55650, fabG_2 (KU6B_56060).
(3) (3R)-3-Hydroxybutanoyl-[acyl-carrier protein] <=> But-2-enoyl-[acyl-carrier protein]. (3R)-3-Hydroxybutanoyl-[acyl-carrier protein] <=> But-2-enoyl-[acyl-carrier protein] + H2O (R04428, EC 4.2.1.59). Catalysed by 3-hydroxyacyl-[acyl-carrier protein] dehydratase / trans-2-decenoyl-[acyl-carrier protein] isomerase: fabA (KU6B_47430); 3-hydroxyacyl-[acyl-carrier-protein] dehydratase: fabZ (KU6B_28840).
(4) But-2-enoyl-[acyl-carrier protein] <=> Butyryl-[acp]. Butyryl-[acp] + NAD+ <=> But-2-enoyl-[acyl-carrier protein] + NADH + H+ (R04429, EC 1.3.1.9). Catalysed by enoyl-[acyl-carrier protein] reductase I: fabI-2 (KU6B_27850), fabI-3 (KU6B_47390). Alternatively: Butyryl-[acp] + NADP+ <=> But-2-enoyl-[acyl-carrier protein] + NADPH + H+ (R04430, EC 1.3.1.10). Catalysed by enoyl-[acyl-carrier protein] reductase I: fabI-2, fabI-3.
(5) Butyryl-[acp] + Malonyl-[acyl-carrier protein] => 3-Oxohexanoyl-[acp]. Butyryl-[acp] + Malonyl-[acyl-carrier protein] <=> 3-Oxohexanoyl-[acp] + CO2 + Acyl-carrier protein (R04952, EC 2.3.1.179, 2.3.1.41). Catalysed by 3-oxoacyl-[acyl-carrier-protein] synthase I: fabB; 3-oxoacyl-[acyl-carrier-protein] synthase II: fabF.
(6) 3-Oxohexanoyl-[acp] <=> (3R)-3-Hydroxyhexanoyl-[acyl-carrier protein]. (3R)-3-Hydroxyhexanoyl-[acyl-carrier protein] + NADP+ <=> 3-Oxohexanoyl-[acp] + NADPH + H+ (R04953, EC 1.1.1.100). Catalysed by 3-oxoacyl-[acyl-carrier protein] reductase: KU6B_07010, KU6B_09630, KU6B_16990, fabG_1, fabG1, KU6B_35070, KU6B_55650, fabG_2.
(7) (3R)-3-Hydroxyhexanoyl-[acyl-carrier protein] <=> trans-Hex-2-enoyl-[acp]. (3R)-3-Hydroxyhexanoyl-[acyl-carrier protein] <=> trans-Hex-2-enoyl-[acp] + H2O (R04954, EC 4.2.1.59). Catalysed by 3-hydroxyacyl-[acyl-carrier protein] dehydratase / trans-2-decenoyl-[acyl-carrier protein] isomerase: fabA; 3-hydroxyacyl-[acyl-carrier-protein] dehydratase: fabZ.
(8) trans-Hex-2-enoyl-[acp] <=> Hexanoyl-[acp]. Hexanoyl-[acp] + NAD+ <=> trans-Hex-2-enoyl-[acp] + NADH + H+ (R04955, EC 1.3.1.9). Catalysed by enoyl-[acyl-carrier protein] reductase I: fabI-2, fabI-3. Alternatively: Hexanoyl-[acp] + NADP+ <=> trans-Hex-2-enoyl-[acp] + NADPH + H+ (R04956, EC 1.3.1.10). Catalysed by enoyl-[acyl-carrier protein] reductase I: fabI-2, fabI-3.
(9) Hexanoyl-[acp] + Malonyl-[acyl-carrier protein] => 3-Oxooctanoyl-[acp]. Hexanoyl-[acp] + Malonyl-[acyl-carrier protein] <=> 3-Oxooctanoyl-[acp] + CO2 + Acyl-carrier protein (R04957, EC 2.3.1.179, 2.3.1.41). Catalysed by 3-oxoacyl-[acyl-carrier-protein] synthase I: fabB; 3-oxoacyl-[acyl-carrier-protein] synthase II: fabF.
(10) 3-Oxooctanoyl-[acp] <=> (3R)-3-Hydroxyoctanoyl-[acyl-carrier protein]. (3R)-3-Hydroxyoctanoyl-[acyl-carrier protein] + NADP+ <=> 3-Oxooctanoyl-[acp] + NADPH + H+ (R04536, EC 1.1.1.100). Catalysed by 3-oxoacyl-[acyl-carrier protein] reductase: KU6B_07010, KU6B_09630, KU6B_16990, fabG_1, fabG1, KU6B_35070, KU6B_55650, fabG_2.
(11) (3R)-3-Hydroxyoctanoyl-[acyl-carrier protein] <=> trans-Oct-2-enoyl-[acp]. (3R)-3-Hydroxyoctanoyl-[acyl-carrier protein] <=> trans-Oct-2-enoyl-[acp] + H2O (R04537, EC 4.2.1.59). Catalysed by 3-hydroxyacyl-[acyl-carrier protein] dehydratase / trans-2-decenoyl-[acyl-carrier protein] isomerase: fabA; 3-hydroxyacyl-[acyl-carrier-protein] dehydratase: fabZ.
(12) trans-Oct-2-enoyl-[acp] <=> Octanoyl-[acp]. Octanoyl-[acp] + NAD+ <=> trans-Oct-2-enoyl-[acp] + NADH + H+ (R04958, EC 1.3.1.9). Catalysed by enoyl-[acyl-carrier protein] reductase I: fabI-2, fabI-3. Alternatively: Octanoyl-[acp] + NADP+ <=> trans-Oct-2-enoyl-[acp] + NADPH + H+ (R04959, EC 1.3.1.10). Catalysed by enoyl-[acyl-carrier protein] reductase I: fabI-2, fabI-3.
(13) Octanoyl-[acp] + Malonyl-[acyl-carrier protein] => 3-Oxodecanoyl-[acp]. Octanoyl-[acp] + Malonyl-[acyl-carrier protein] <=> 3-Oxodecanoyl-[acp] + CO2 + Acyl-carrier protein (R04960, EC 2.3.1.179, 2.3.1.41). Catalysed by 3-oxoacyl-[acyl-carrier-protein] synthase I: fabB; 3-oxoacyl-[acyl-carrier-protein] synthase II: fabF.
(14) 3-Oxodecanoyl-[acp] <=> (3R)-3-Hydroxydecanoyl-[acyl-carrier protein]. (3R)-3-Hydroxydecanoyl-[acyl-carrier protein] + NADP+ <=> 3-Oxodecanoyl-[acp] + NADPH (R04534, EC 1.1.1.100). Catalysed by 3-oxoacyl-[acyl-carrier protein] reductase: KU6B_07010, KU6B_09630, KU6B_16990, fabG_1, fabG1, KU6B_35070, KU6B_55650, fabG_2.
(15) (3R)-3-Hydroxydecanoyl-[acyl-carrier protein] <=> trans-Dec-2-enoyl-[acp]. (3R)-3-Hydroxydecanoyl-[acyl-carrier protein] <=> trans-Dec-2-enoyl-[acp] + H2O (R04535, EC 4.2.1.59). Catalysed by 3-hydroxyacyl-[acyl-carrier protein] dehydratase / trans-2-decenoyl-[acyl-carrier protein] isomerase: fabA; 3-hydroxyacyl-[acyl-carrier-protein] dehydratase: fabZ.
(16) trans-Dec-2-enoyl-[acp] <=> Decanoyl-[acp]. Decanoyl-[acp] + NAD+ <=> trans-Dec-2-enoyl-[acp] + NADH + H+ (R04961, EC 1.3.1.9). Catalysed by enoyl-[acyl-carrier protein] reductase I: fabI-2, fabI-3. Alternatively: Decanoyl-[acp] + NADP+ <=> trans-Dec-2-enoyl-[acp] + NADPH + H+ (R04962, EC 1.3.1.10). Catalysed by enoyl-[acyl-carrier protein] reductase I: fabI-2, fabI-3.
(17) Decanoyl-[acp] + Malonyl-[acyl-carrier protein] => 3-Oxododecanoyl-[acp]. Decanoyl-[acp] + Malonyl-[acyl-carrier protein] <=> 3-Oxododecanoyl-[acp] + CO2 + Acyl-carrier protein (R04963, EC 2.3.1.179, 2.3.1.41). Catalysed by 3-oxoacyl-[acyl-carrier-protein] synthase I: fabB; 3-oxoacyl-[acyl-carrier-protein] synthase II: fabF.
(18) 3-Oxododecanoyl-[acp] <=> (3R)-3-Hydroxydodecanoyl-[acyl-carrier protein]. (3R)-3-Hydroxydodecanoyl-[acyl-carrier protein] + NADP+ <=> 3-Oxododecanoyl-[acp] + NADPH + H+ (R04964, EC 1.1.1.100). Catalysed by 3-oxoacyl-[acyl-carrier protein] reductase: KU6B_07010, KU6B_09630, KU6B_16990, fabG_1, fabG1, KU6B_35070, KU6B_55650, fabG_2.
(19) (3R)-3-Hydroxydodecanoyl-[acyl-carrier protein] <=> trans-Dodec-2-enoyl-[acp]. (3R)-3-Hydroxydodecanoyl-[acyl-carrier protein] <=> trans-Dodec-2-enoyl-[acp] + H2O (R04965, EC 4.2.1.59). Catalysed by 3-hydroxyacyl-[acyl-carrier protein] dehydratase / trans-2-decenoyl-[acyl-carrier protein] isomerase: fabA; 3-hydroxyacyl-[acyl-carrier-protein] dehydratase: fabZ.
(20) trans-Dodec-2-enoyl-[acp] <=> Dodecanoyl-[acyl-carrier protein]. Dodecanoyl-[acyl-carrier protein] + NAD+ <=> trans-Dodec-2-enoyl-[acp] + NADH + H+ (R04724, EC 1.3.1.9). Catalysed by enoyl-[acyl-carrier protein] reductase I: fabI-2, fabI-3. Alternatively: Dodecanoyl-[acyl-carrier protein] + NADP+ <=> trans-Dodec-2-enoyl-[acp] + NADPH + H+ (R04725, EC 1.3.1.10). Catalysed by enoyl-[acyl-carrier protein] reductase I: fabI-2, fabI-3.
(21) Dodecanoyl-[acyl-carrier protein] + Malonyl-[acyl-carrier protein] => 3-Oxotetradecanoyl-[acp]. Dodecanoyl-[acyl-carrier protein] + Malonyl-[acyl-carrier protein] <=> 3-Oxotetradecanoyl-[acp] + CO2 + Acyl-carrier protein (R04726, EC 2.3.1.179, 2.3.1.41). Catalysed by 3-oxoacyl-[acyl-carrier-protein] synthase I: fabB; 3-oxoacyl-[acyl-carrier-protein] synthase II: fabF.
(22) 3-Oxotetradecanoyl-[acp] <=> (3R)-3-Hydroxytetradecanoyl-[acyl-carrier protein]. (3R)-3-Hydroxytetradecanoyl-[acyl-carrier protein] + NADP+ <=> 3-Oxotetradecanoyl-[acp] + NADPH + H+ (R04566, EC 1.1.1.100). Catalysed by 3-oxoacyl-[acyl-carrier protein] reductase: KU6B_07010, KU6B_09630, KU6B_16990, fabG_1, fabG1, KU6B_35070, KU6B_55650, fabG_2.
(23) (3R)-3-Hydroxytetradecanoyl-[acyl-carrier protein] <=> trans-Tetradec-2-enoyl-[acp]. (3R)-3-Hydroxytetradecanoyl-[acyl-carrier protein] <=> trans-Tetradec-2-enoyl-[acp] + H2O (R04568, EC 4.2.1.59). Catalysed by 3-hydroxyacyl-[acyl-carrier protein] dehydratase / trans-2-decenoyl-[acyl-carrier protein] isomerase: fabA; 3-hydroxyacyl-[acyl-carrier-protein] dehydratase: fabZ.
(24) trans-Tetradec-2-enoyl-[acp] <=> Tetradecanoyl-[acp]. Tetradecanoyl-[acp] + NAD+ <=> trans-Tetradec-2-enoyl-[acp] + NADH + H+ (R04966, EC 1.3.1.9). Catalysed by enoyl-[acyl-carrier protein] reductase I: fabI-2, fabI-3. Alternatively: Tetradecanoyl-[acp] + NADP+ <=> trans-Tetradec-2-enoyl-[acp] + NADPH + H+ (R04967, EC 1.3.1.10). Catalysed by enoyl-[acyl-carrier protein] reductase I: fabI-2, fabI-3.
(25) Tetradecanoyl-[acp] + Malonyl-[acyl-carrier protein] => 3-Oxohexadecanoyl-[acp]. Tetradecanoyl-[acp] + Malonyl-[acyl-carrier protein] <=> 3-Oxohexadecanoyl-[acp] + CO2 + Acyl-carrier protein (R04968, EC 2.3.1.179, 2.3.1.41). Catalysed by 3-oxoacyl-[acyl-carrier-protein] synthase I: fabB; 3-oxoacyl-[acyl-carrier-protein] synthase II: fabF.
(26) 3-Oxohexadecanoyl-[acp] <=> (3R)-3-Hydroxypalmitoyl-[acyl-carrier protein]. (3R)-3-Hydroxypalmitoyl-[acyl-carrier protein] + NADP+ <=> 3-Oxohexadecanoyl-[acp] + NADPH + H+ (R04543, EC 1.1.1.100). Catalysed by 3-oxoacyl-[acyl-carrier protein] reductase: KU6B_07010, KU6B_09630, KU6B_16990, fabG_1, fabG1, KU6B_35070, KU6B_55650, fabG_2.
(27) (3R)-3-Hydroxypalmitoyl-[acyl-carrier protein] <=> trans-Hexadec-2-enoyl-[acp]. (3R)-3-Hydroxypalmitoyl-[acyl-carrier protein] <=> trans-Hexadec-2-enoyl-[acp] + H2O (R04544, EC 4.2.1.59). Catalysed by 3-hydroxyacyl-[acyl-carrier protein] dehydratase / trans-2-decenoyl-[acyl-carrier protein] isomerase: fabA; 3-hydroxyacyl-[acyl-carrier-protein] dehydratase: fabZ.
(28) trans-Hexadec-2-enoyl-[acp] <=> Hexadecanoyl-[acp]. Hexadecanoyl-[acp] + NAD+ <=> trans-Hexadec-2-enoyl-[acp] + NADH + H+ (R04969, EC 1.3.1.9). Catalysed by enoyl-[acyl-carrier protein] reductase I: fabI-2, fabI-3. Alternatively: Hexadecanoyl-[acp] + NADP+ <=> trans-Hexadec-2-enoyl-[acp] + NADPH + H+ (R04970, EC 1.3.1.10). Catalysed by enoyl-[acyl-carrier protein] reductase I: fabI-2, fabI-3.

Reaction sequence 2 (genes listed for only part of it):
(1) Acetyl-CoA <=> Malonyl-CoA. ATP + Acetyl-CoA + HCO3- <=> ADP + Orthophosphate + Malonyl-CoA (R00742, EC 6.4.1.2). Catalysed by acetyl-CoA carboxylase, biotin carboxylase subunit: KU6B_10950; acetyl-CoA carboxylase carboxyl transferase subunit alpha: accA (KU6B_08920); acetyl-CoA carboxylase carboxyl transferase subunit beta: accD (KU6B_02070).
(2) Malonyl-CoA => Malonyl-[acyl-carrier protein]. Malonyl-CoA + Acyl-carrier protein <=> CoA + Malonyl-[acyl-carrier protein] (R01626, EC 2.3.1.39). Catalysed by [acyl-carrier-protein] S-malonyltransferase: fabD (KU6B_22530).
(3) From the substrate of step 1: Acetyl-CoA => Acetyl-[acyl-carrier protein]. Reaction R01624. No gene is listed for this step.
(4) Acetyl-[acyl-carrier protein] + Malonyl-[acyl-carrier protein] => Acetoacetyl-[acp]. Reaction R04355 (fabB, fabF), as in step 1 of reaction sequence 1.
* Alternative to steps 3-4: Acetyl-CoA + Malonyl-[acyl-carrier protein] => Acetoacetyl-[acp]. Acetyl-CoA + Malonyl-[acyl-carrier protein] <=> Acetoacetyl-[acp] + CoA + CO2 (R10707, EC 2.3.1.180). Catalysed by 3-oxoacyl-[acyl-carrier-protein] synthase III: fabH (KU6B_28540).

Further reactions:
* Hexadecanoic acid => Palmitoyl-CoA. ATP + Hexadecanoic acid + CoA <=> AMP + Palmitoyl-CoA + Diphosphate (R01280, EC 6.2.1.3). Catalysed by long-chain-fatty-acid---CoA ligase: KU6B_43310, KU6B_49100.
* Acyl-[acyl-carrier protein] + Malonyl-[acyl-carrier protein] => 3-Oxoacyl-[acyl-carrier protein]. Acyl-[acyl-carrier protein] + Malonyl-[acyl-carrier protein] <=> 3-Oxoacyl-[acyl-carrier protein] + CO2 + Acyl-carrier protein (R02768, EC 2.3.1.179, 2.3.1.41). Catalysed by 3-oxoacyl-[acyl-carrier-protein] synthase I: fabB; 3-oxoacyl-[acyl-carrier-protein] synthase II: fabF.
* 3-Oxoacyl-[acyl-carrier protein] <=> (3R)-3-Hydroxyacyl-[acyl-carrier protein]. (3R)-3-Hydroxyacyl-[acyl-carrier protein] + NADP+ <=> 3-Oxoacyl-[acyl-carrier protein] + NADPH + H+ (R02767, EC 1.1.1.100). Catalysed by 3-oxoacyl-[acyl-carrier protein] reductase: KU6B_07010, KU6B_09630, KU6B_16990, fabG_1, fabG1, KU6B_35070, KU6B_55650, fabG_2.
* (3R)-3-Hydroxyacyl-[acyl-carrier protein] <=> trans-2,3-Dehydroacyl-[acyl-carrier protein]. (3R)-3-Hydroxyacyl-[acyl-carrier protein] <=> trans-2,3-Dehydroacyl-[acyl-carrier protein] + H2O (R10208, EC 4.2.1.59). Catalysed by 3-hydroxyacyl-[acyl-carrier protein] dehydratase / trans-2-decenoyl-[acyl-carrier protein] isomerase: fabA; 3-hydroxyacyl-[acyl-carrier-protein] dehydratase: fabZ.
* trans-2,3-Dehydroacyl-[acyl-carrier protein] <=> Acyl-[acyl-carrier protein]. Acyl-[acyl-carrier protein] + NAD+ <=> trans-2,3-Dehydroacyl-[acyl-carrier protein] + NADH + H+ (R01403, EC 1.3.1.9). Catalysed by enoyl-[acyl-carrier protein] reductase I: fabI-2, fabI-3.
* trans-2,3-Dehydroacyl-[acyl-carrier protein] <=> Acyl-[acyl-carrier protein]. Acyl-[acyl-carrier protein] + NADP+ <=> trans-2,3-Dehydroacyl-[acyl-carrier protein] + NADPH + H+ (R01404, EC 1.3.1.10). Catalysed by enoyl-[acyl-carrier protein] reductase I: fabI-2, fabI-3.
* Hexadecanoyl-[acp] + Malonyl-[acyl-carrier protein] => 3-Oxostearoyl-[acp]. Hexadecanoyl-[acp] + Malonyl-[acyl-carrier protein] <=> 3-Oxostearoyl-[acp] + Acyl-carrier protein + CO2 (R07762, EC 2.3.1.179, 2.3.1.41). Catalysed by 3-oxoacyl-[acyl-carrier-protein] synthase I: fabB; 3-oxoacyl-[acyl-carrier-protein] synthase II: fabF.
* 3-Oxostearoyl-[acp] <=> (3R)-3-Hydroxyoctadecanoyl-[acyl-carrier protein]. 3-Oxostearoyl-[acp] + NADPH + H+ <=> (3R)-3-Hydroxyoctadecanoyl-[acyl-carrier protein] + NADP+ (R07763, EC 1.1.1.100). Catalysed by 3-oxoacyl-[acyl-carrier protein] reductase: KU6B_07010, KU6B_09630, KU6B_16990, fabG_1, fabG1, KU6B_35070, KU6B_55650, fabG_2.
* (3R)-3-Hydroxyoctadecanoyl-[acyl-carrier protein] <=> (2E)-Octadecenoyl-[acp]. (3R)-3-Hydroxyoctadecanoyl-[acyl-carrier protein] <=> (2E)-Octadecenoyl-[acp] + H2O (R07764, EC 2.3.1.-, 4.2.1.-). Catalysed by 3-hydroxyacyl-[acyl-carrier-protein] dehydratase: fabZ.
* (2E)-Octadecenoyl-[acp] <=> Octadecanoyl-[acyl-carrier protein]. (2E)-Octadecenoyl-[acp] + NADH + H+ <=> Octadecanoyl-[acyl-carrier protein] + NAD+ (R07765, EC 1.3.1.9). Catalysed by enoyl-[acyl-carrier protein] reductase I: fabI-2, fabI-3.
* trans-Dec-2-enoyl-[acp] <=> cis-Dec-3-enoyl-[acp] (R07639, EC 5.3.3.14). Catalysed by 3-hydroxyacyl-[acyl-carrier protein] dehydratase / trans-2-decenoyl-[acyl-carrier protein] isomerase: fabA.
* Long-chain fatty acid => Long-chain acyl-CoA. ATP + Long-chain fatty acid + CoA <=> AMP + Diphosphate + Long-chain acyl-CoA (R00390, EC 6.2.1.3). Catalysed by long-chain-fatty-acid---CoA ligase: KU6B_43310, KU6B_49100.

Name of this pathway: Fatty acid biosynthesis - Mameliella alba
KEGG pathway malu00061
Class: Metabolism > Lipid metabolism

Modules complete in this genome:
* beta-Oxidation, acyl-CoA synthesis (M00086)
* Fatty acid biosynthesis, elongation (M00083)
